Organism: Alteromonas portus. Proteins placed by automatic annotation (unreviewed entries).

Sub-pathway: D-glyceraldehyde 3-phosphate and glycerone phosphate from D-glucose
Step 2 of 4: glucose-6-phosphate isomerase (EC 5.3.1.9). Genes: pgi (E5672_09340, A0A4U0ZJK7)
  alpha-D-glucose 6-phosphate = beta-D-fructose 6-phosphate [RHEA:11816]
Step 3 of 4: 6-phosphofructokinase (EC 2.7.1.11). Genes: E5672_06860 (A0A4U0ZKX2)
  beta-D-fructose 6-phosphate + ATP = beta-D-fructose 1,6-bisphosphate + ADP + H(+) [RHEA:16109]

Sub-pathway: D-glyceraldehyde 3-phosphate from glycerone phosphate
Step 1 of 1: triose-phosphate isomerase (EC 5.3.1.1). Genes: tpiA (E5672_06240, A0A4V5NQR5)
  D-glyceraldehyde 3-phosphate = dihydroxyacetone phosphate [RHEA:18585]

Sub-pathway: pyruvate from D-glyceraldehyde 3-phosphate
Step 2 of 5: phosphoglycerate kinase (EC 2.7.2.3). Genes: pgk (E5672_01245, A0A4U0ZJ63)
  (2R)-3-phosphoglycerate + ATP = (2R)-3-phospho-glyceroyl phosphate + ADP [RHEA:14801]
Step 3 of 5: phosphoglycerate mutase (2,3-diphosphoglycerate-dependent) (EC 5.4.2.11); phosphoglycerate mutase (2,3-diphosphoglycerate-independent) (EC 5.4.2.12). Genes: gpmA (E5672_18665, A0A4U0ZBU8)
  (2R)-2-phosphoglycerate = (2R)-3-phosphoglycerate [RHEA:15901]
Step 4 of 5: phosphopyruvate hydratase (EC 4.2.1.11). Genes: eno (E5672_01640, A0A4U0ZEB4)
  (2R)-2-phosphoglycerate = phosphoenolpyruvate + H2O [RHEA:10164]
Step 5 of 5: pyruvate kinase (EC 2.7.1.40). Genes: pyk (E5672_14580, A0A4U0Z8U3)
  pyruvate + ATP = phosphoenolpyruvate + ADP + H(+) [RHEA:18157]

Not placed at a step:
Other members. Genes: E5672_01250 (A0A4U0ZFA7)

Pathway: glycolysis (carbohydrate degradation) in Alteromonas portus.
